L-serine biosynthesis in Trichinella murrelli

Class: Amino-acid biosynthesis. Proteins placed by automatic annotation (unreviewed entries).

Other members. Genes: PSPH (T05_10522, A0A0V0UDX9)
